Ras signaling pathway - Cebus imitator (Panamanian white-faced capuchin)
KEGG pathway cimi04014
Organism: Cebus imitator (Panamanian white-faced capuchin) (Eukaryotes > Animals > Mammals > Primates)
The steps and any description are KEGG's general ones. This genome's genes are matched to them by orthology.
Class: Environmental Information Processing > Signal transduction

[Interactions and regulation (reference wiring, genes placed by orthology)]
* GDP binds HRAS group (HRAS, KRAS, NRAS, MRAS, RRAS, RRAS2, 108289201 [NRAS], 108299971 [RRAS2]).
* NF1 activates HRAS group.
* HRAS group activates RASSF1, RASSF5, PIK3CD group (PIK3CD, PIK3CA, PIK3CB, PIK3R2, PIK3R1, PIK3R3), AFDN, RAF1, RALGDS, RGL1, RGL2, 108281689 [PLCE], RIN1 and RALBP1.
* HRAS group inhibits BRAP and RAPGEF5.
* RASSF5 activates STK4.
* RASSF1 activates STK4.
* RASSF1 binds RASSF5.
* STK4 binds STK4.
* PIK3CD group activates RAC1 group (RAC1, RAC2, RAC3, 108303482 [RAC1]).
* PIK3CD group activates Phosphatidylinositol-3,4,5-trisphosphate.
* Phosphatidylinositol-3,4,5-trisphosphate activates AKT2/AKT1/AKT3.
* AKT2/AKT1/AKT3 activates IKBKG/CHUK/IKBKB.
* AKT2/AKT1/AKT3 inhibits BAD and RALGAPA1/RALGAPA2/RALGAPB by phosphorylation.
* AKT2/AKT1/AKT3 inhibits FOXO4.
* BAD inhibits BCL2L1.
* IKBKG/CHUK/IKBKB activates NFKB1/RELA.
* RALGAPA1/RALGAPA2/RALGAPB inhibits RALA/RALB/108301868 [RALB].
* RALA/RALB/108301868 [RALB] activates MAPK8/MAPK9/MAPK10, EXOC2, PLD2/PLD1 and RALBP1.
* EXOC2 activates TBK1.
* TBK1 activates REL.
* RALBP1 activates 108296617 [CDC42]/108317207 [CDC42] and RAC1 group.
* 108296617 [CDC42]/108317207 [CDC42] activates MAPK8/MAPK9/MAPK10.
* FOXO4 activates FASLG/108305379 [TNFSF6].
* RAC1 group activates PAK1 group (PAK1, PAK2, PAK3, PAK4, PAK5, 108306138 [PAK6]) and 108296753 [RHOA].
* RGL2 activates RALA/RALB/108301868 [RALB].
* RGL1 activates RALA/RALB/108301868 [RALB].
* RALGDS activates RALA/RALB/108301868 [RALB].
* RAF1 activates MAP2K2/108282680 [MAP2K1] by phosphorylation.
* MAP2K2/108282680 [MAP2K1] activates MAPK1/MAPK3 by phosphorylation.
* MAPK1/MAPK3 activates PLA1A group (PLA1A, PLA2G3, PLA2G2E, PLA2G2A, PLA2G5, PLA2G2D, PLA2G2F, PLA2G12A, PLA2G1B, PLA2G12B, PLA2G10, PLA2G4F, PLA2G4A, PLA2G4D, PLA2G4B, PLA2G4E, PLA2G6, 108311356 [PLA2G], 108294883 [PLA2G16], 108294884 [PLA2G16]), ELK1 and ETS1/ETS2.
* RAPGEF5 activates RAP1A/RAP1B.
* BRAP inhibits KSR1/KSR2/108298158 [KSR1].
* 108281689 [PLCE] activates Diacylglycerol and D-myo-Inositol 1,4,5-trisphosphate.
* Diacylglycerol activates PRKCA/PRKCB/PRKCG.
* RALBP1 activates ARF6.
* ARF6 activates RAC1/108303482 [RAC1].
* RIN1 activates ABL1/ABL2 and RAB5A/RAB5B/RAB5C.
* RASA1 group (RASA1, RASA2, RASA3, RASA4B, SYNGAP1, RASAL1, RASAL2, RASAL3) activates HRAS group.
* EGF group (EGF, TGFA, FGF1, FGF2, FGF3, FGF4, FGF22, FGF16, FGF5, FGF8, FGF10, FGF20, FGF7, FGF6, FGF18, FGF9, FGF17, FGF19, FGF21, FGF23, NGF, BDNF, NTF3, NTF4, INS, IGF1, IGF2, PDGFA, PDGFB, PDGFC, PDGFD, CSF1, KITLG, FLT3LG, VEGFA, VEGFB, PGF, VEGFD, VEGFC, HGF, ANGPT1, ANGPT2, ANGPT4, EFNA3, EFNA4, EFNA1, EFNA5) activates EGFR group (EGFR, FGFR1, FGFR2, FGFR3, FGFR4, NGFR, NTRK1, NTRK2, INSR, IGF1R, PDGFRA, PDGFRB, CSF1R, KIT, FLT3, FLT1, FLT4, KDR, MET, TEK, EPHA2).
* EGFR group activates SHC1 group (SHC1, SHC2, SHC3, SHC4).
* SHC1 group binds GRB2.
* GRB2 binds GAB1/GAB2 and PTPN11.
* GRB2 activates SOS2/SOS1.
* SOS2/SOS1 activates HRAS group.
* 108291083 [TRBV]/108291134 [TRBV]/108291137 [TRBV] activates 108301032 [ZAP70].
* 108301032 [ZAP70] activates LAT.
* LAT activates PLCG1/PLCG2.
* PLCG1/PLCG2 activates Diacylglycerol.
* Diacylglycerol indirectly activates RASGRP1 group (RASGRP1, RASGRP2, RASGRP3, RASGRP4).
* RASGRP1 group activates HRAS group.
* 108296423 [HTR7] activates GNB1 group (GNB1, GNB2, GNB3, GNB4, GNB5, GNG2, GNG3, GNG4, GNG5, GNG7, GNG8, GNG11, GNG12, GNG13, GNGT1, GNGT2, 108283402 [GNG5], 108300171 [GNG5], 108306599 [GNG5], 119469394 [GNG5]).
* 108296423 [HTR7] indirectly activates 3',5'-Cyclic AMP and Calcium cation.
* 3',5'-Cyclic AMP activates PRKACA group (PRKACA, PRKACB, PRKACG, 108284294 [PKA], 108309036 [PKA]).
* PRKACA group activates RASGRF2/108289664 [RASGRF1] by phosphorylation.
* RASGRF2/108289664 [RASGRF1] activates HRAS group.
* GNB1 group activates RASGRF2/108289664 [RASGRF1].
* Calcium cation activates CALM3 group (CALM3, CALM2, CALML5, CALML3, CALML4, CALML6).
* CALM3 group activates RASGRF2/108289664 [RASGRF1].
* GTP binds HRAS group.
* SHOC2 binds HRAS group and RAF1.
* SOS2/SOS1 activates KRAS group (HRAS, KRAS, NRAS, 108289201 [NRAS]) and MRAS.
* MRAS activates RASSF5, PIK3CD group, AFDN and RAPGEF5.
* KRAS group activates RASSF5, PIK3CD group, AFDN, RAF1, BRAP, RALGDS, 108281689 [PLCE] and RIN1.
* RASGRP1 group activates KRAS group.
* 108289664 [RASGRF1] activates KRAS group, MRAS and RRAS.
* RRAS activates RASSF5, PIK3CD group, RAF1, RALGDS, 108281689 [PLCE] and RALBP1.

[Genes]
* PIK3CD (108286022): phosphatidylinositol 4,5-bisphosphate 3-kinase catalytic subunit delta isoform isoform X1 [K00922; EC 2.7.1.153]
* PIK3CA (108287732): phosphatidylinositol 4,5-bisphosphate 3-kinase catalytic subunit alpha isoform [K00922; EC 2.7.1.153]
* PIK3CB (108300786): phosphatidylinositol 4,5-bisphosphate 3-kinase catalytic subunit beta isoform isoform X1 [K00922; EC 2.7.1.153]
* PLA2G3 (108283295): group 3 secretory phospholipase A2 [K01047; EC 3.1.1.4]
* PLA2G2E (108285878): group IIE secretory phospholipase A2 [K01047; EC 3.1.1.4]
* PLA2G2A (108287700): phospholipase A2, membrane associated [K01047; EC 3.1.1.4]
* PLA2G5 (108287708): phospholipase A2 group V isoform X2 [K01047; EC 3.1.1.4]
* PLA2G2D (108287729): group IID secretory phospholipase A2 isoform X1 [K01047; EC 3.1.1.4]
* PLA2G2F (108287739): group IIF secretory phospholipase A2 [K01047; EC 3.1.1.4]
* PLA2G12A (108289906): group XIIA secretory phospholipase A2 isoform X1 [K01047; EC 3.1.1.4]
* PLA2G1B (108290403): phospholipase A2 [K01047; EC 3.1.1.4]
* PLA2G12B (108296149): group XIIB secretory phospholipase A2-like protein isoform X1 [K01047; EC 3.1.1.4]
* 108311356: group XIIA secretory phospholipase A2-like [K01047; EC 3.1.1.4]
* PLA2G10 (108312214): group 10 secretory phospholipase A2 [K01047; EC 3.1.1.4]
* PLD2 (108281264): phospholipase D2 isoform X1 [K01115; EC 3.1.4.4]
* PLD1 (108305289): phospholipase D1 isoform X1 [K01115; EC 3.1.4.4]
* PLCG1 (108291487): 1-phosphatidylinositol 4,5-bisphosphate phosphodiesterase gamma-1 [K01116; EC 3.1.4.11]
* BAD (108310302): bcl2-associated agonist of cell death isoform X1 [K02158]
* CALM3 (108283821): calmodulin-3 [K02183]
* CALM2 (108292098): calmodulin-2 isoform X1 [K02183]
* CALML5 (108292329): calmodulin-like protein 5 [K02183]
* CALML3 (108292331): calmodulin-like protein 3 [K02183]
* CALML4 (108292617): LOW QUALITY PROTEIN: calmodulin-like protein 4 [K02183]
* CALML6 (108314009): calmodulin-like protein 6 [K02183]
* NFKB1 (108289254): nuclear factor NF-kappa-B p105 subunit isoform X1 [K02580]
* NGF (108301149): beta-nerve growth factor [K02582]
* NGFR (108312274): tumor necrosis factor receptor superfamily member 16 [K02583]
* PIK3R2 (108284538): phosphatidylinositol 3-kinase regulatory subunit beta [K02649]
* PIK3R1 (108295514): phosphatidylinositol 3-kinase regulatory subunit alpha isoform X1 [K02649]
* PIK3R3 (108312772): phosphatidylinositol 3-kinase regulatory subunit gamma isoform X1 [K02649]
* PRKCA (108281637): protein kinase C alpha type [K02677; EC 2.7.11.13]
* ETS1 (108300675): C-ets-1 [K02678]
* HRAS (108288791): GTPase HRas isoform X1 [K02833]
* SOS2 (108287976): son of sevenless homolog 2 isoform X1 [K03099]
* SOS1 (108293763): son of sevenless homolog 1 [K03099]
* NTRK1 (108290257): high affinity nerve growth factor receptor [K03176; EC 2.7.10.1]
* 108296423: 5-hydroxytryptamine receptor 7 [K04163]
* PRKACA (108281936): cAMP-dependent protein kinase catalytic subunit alpha isoform X1 [K04345; EC 2.7.11.11]
* PRKACB (108283458): cAMP-dependent protein kinase catalytic subunit beta isoform X1 [K04345; EC 2.7.11.11]
* 108284294: LOW QUALITY PROTEIN: cAMP-dependent protein kinase catalytic subunit gamma-like [K04345; EC 2.7.11.11]
* 108309036: LOW QUALITY PROTEIN: cAMP-dependent protein kinase catalytic subunit gamma-like [K04345; EC 2.7.11.11]
* PRKACG (108314512): LOW QUALITY PROTEIN: cAMP-dependent protein kinase catalytic subunit gamma [K04345; EC 2.7.11.11]
* GNG12 (108307078): guanine nucleotide-binding protein G(I)/G(S)/G(O) subunit gamma-12 [K04347]
* 108289664: Ras-specific guanine nucleotide-releasing factor 1 [K04349]
* RASGRP1 (108306123): RAS guanyl-releasing protein 1 [K04350]
* RASA1 (108288911): Ras GTPase-activating protein 1 [K04352]
* RAP1A (108301226): ras-related protein Rap-1A [K04353]
* BDNF (108311306): brain-derived neurotrophic factor isoform X1 [K04355]
* NTF3 (108316354): neurotrophin-3 isoform X1 [K04356]
* EGF (108290027): pro-epidermal growth factor isoform X1 [K04357]
* FGF3 (108294131): fibroblast growth factor 3 [K04358]
* FGF4 (108294146): fibroblast growth factor 4 [K04358]
* FGF22 (108297500): fibroblast growth factor 22 isoform X1 [K04358]
* FGF16 (108298112): fibroblast growth factor 16 [K04358]
* FGF5 (108305527): fibroblast growth factor 5 isoform X1 [K04358]
* FGF8 (108306328): fibroblast growth factor 8 isoform X1 [K04358]
* FGF10 (108307737): fibroblast growth factor 10 [K04358]
* FGF20 (108311978): fibroblast growth factor 20 [K04358]
* FGF7 (108314807): fibroblast growth factor 7 [K04358]
* FGF6 (108316319): fibroblast growth factor 6 [K04358]
* FGF18 (108317321): fibroblast growth factor 18 isoform X1 [K04358]
* FGF9 (108317559): fibroblast growth factor 9 [K04358]
* FGF17 (108318544): fibroblast growth factor 17 isoform X1 [K04358]
* PDGFA (108289011): platelet-derived growth factor subunit A isoform X1 [K04359]
* NTRK2 (108289188): BDNF/NT-3 growth factors receptor isoform X1 [K04360; EC 2.7.10.1]
* EGFR (108294535): epidermal growth factor receptor isoform X1 [K04361; EC 2.7.10.1]
* FGFR1 (108309970): fibroblast growth factor receptor 1 isoform X2 [K04362; EC 2.7.10.1]
* PDGFRA (108312367): platelet-derived growth factor receptor alpha [K04363; EC 2.7.10.1]
* GRB2 (108309416): growth factor receptor-bound protein 2 [K04364]
* RAF1 (108284634): RAF proto-oncogene serine/threonine-protein kinase isoform X1 [K04366; EC 2.7.11.1]
* 108282680: dual specificity mitogen-activated protein kinase kinase 1-like [K04368; EC 2.7.12.2]
* MAP2K2 (108288453): dual specificity mitogen-activated protein kinase kinase 2 [K04369; EC 2.7.12.2]
* MAPK1 (108296197): mitogen-activated protein kinase 1 [K04371; EC 2.7.11.24]
* MAPK3 (108296669): mitogen-activated protein kinase 3 [K04371; EC 2.7.11.24]
* ELK1 (108295535): ETS domain-containing protein Elk-1 [K04375]
* 108305379: tumor necrosis factor ligand superfamily member 6-like [K04389]
* FASLG (108305380): tumor necrosis factor ligand superfamily member 6 [K04389]
* 108303482: ras-related C3 botulinum toxin substrate 1-like [K04392]
* RAC1 (108307873): ras-related C3 botulinum toxin substrate 1 [K04392]
* 108296617: cell division control protein 42 homolog [K04393]
* 108317207: cell division control protein 42 homolog [K04393]
* PAK1 (108307420): serine/threonine-protein kinase PAK 1 isoform X1 [K04409; EC 2.7.11.1]
* PAK2 (108300154): serine/threonine-protein kinase PAK 2 [K04410; EC 2.7.11.1]
* STK4 (108313005): serine/threonine kinase 4 [K04411]
* MAPK8 (108286678): mitogen-activated protein kinase 8 isoform X1 [K04440; EC 2.7.11.24]
* MAPK9 (108295228): mitogen-activated protein kinase 9 isoform X2 [K04440; EC 2.7.11.24]
* MAPK10 (108315696): mitogen-activated protein kinase 10 isoform X1 [K04440; EC 2.7.11.24]
* AKT2 (108285792): RAC-beta serine/threonine-protein kinase isoform X1 [K04456; EC 2.7.11.1]
* AKT1 (108287186): RAC-alpha serine/threonine-protein kinase [K04456; EC 2.7.11.1]
* AKT3 (108306856): RAC-gamma serine/threonine-protein kinase isoform X1 [K04456; EC 2.7.11.1]
* CHUK (108306378): inhibitor of nuclear factor kappa-B kinase subunit alpha [K04467; EC 2.7.11.10]
* 108296753: transforming protein RhoA [K04513]
* INS (108288726): insulin [K04526]
* INSR (108304133): insulin receptor [K04527; EC 2.7.10.1]
* GNB1 (108313950): guanine nucleotide-binding protein G(I)/G(S)/G(T) subunit beta-1 [K04536]
* GNB2 (108307981): guanine nucleotide-binding protein G(I)/G(S)/G(T) subunit beta-2 [K04537]
* GNB4 (108287735): guanine nucleotide-binding protein subunit beta-4 isoform X1 [K04538]
* GNB5 (108286649): guanine nucleotide-binding protein subunit beta-5 isoform X1 [K04539]
* GNG3 (108286285): guanine nucleotide-binding protein G(I)/G(S)/G(O) subunit gamma-3 [K04540]
* GNG4 (108302840): guanine nucleotide-binding protein G(I)/G(S)/G(O) subunit gamma-4 [K04541]
* 108283402: guanine nucleotide-binding protein G(I)/G(S)/G(O) subunit gamma-5-like [K04542]
* GNG5 (108283470): guanine nucleotide-binding protein G(I)/G(S)/G(O) subunit gamma-5 [K04542]
* 108300171: guanine nucleotide-binding protein G(I)/G(S)/G(O) subunit gamma-5 [K04542]
* 108306599: guanine nucleotide-binding protein G(I)/G(S)/G(O) subunit gamma-5 [K04542]
* 119469394: guanine nucleotide-binding protein G(I)/G(S)/G(O) subunit gamma-5 [K04542]
* GNG7 (108288514): guanine nucleotide-binding protein G(I)/G(S)/G(O) subunit gamma-7 [K04543]
* GNG8 (108283826): guanine nucleotide-binding protein G(I)/G(S)/G(O) subunit gamma-8 [K04544]
* GNG11 (108301833): guanine nucleotide-binding protein G(I)/G(S)/G(O) subunit gamma-11 [K04546]
* GNG13 (108290889): guanine nucleotide-binding protein G(I)/G(S)/G(O) subunit gamma-13 [K04547]
* GNGT1 (108301831): guanine nucleotide-binding protein G(T) subunit gamma-T1 [K04548]
* GNGT2 (108312269): guanine nucleotide-binding protein G(I)/G(S)/G(O) subunit gamma-T2 [K04549]
* BCL2L1 (108293471): bcl-2-like protein 1 [K04570]
* RELA (108310400): transcription factor p65 isoform X2 [K04735]
* IGF1R (108294997): insulin-like growth factor 1 receptor [K05087; EC 2.7.10.1]
* PDGFRB (108306401): platelet-derived growth factor receptor beta [K05089; EC 2.7.10.1]
* CSF1R (108306404): macrophage colony-stimulating factor 1 receptor [K05090; EC 2.7.10.1]
* KIT (108312361): mast/stem cell growth factor receptor Kit isoform X1 [K05091; EC 2.7.10.1]
* FLT3 (108310422): receptor-type tyrosine-protein kinase FLT3 [K05092; EC 2.7.10.1]
* FGFR2 (108289213): fibroblast growth factor receptor 2 [K05093; EC 2.7.10.1]
* FGFR3 (108311571): fibroblast growth factor receptor 3 isoform X1 [K05094; EC 2.7.10.1]
* FGFR4 (108292150): fibroblast growth factor receptor 4 [K05095; EC 2.7.10.1]
* FLT1 (108310455): vascular endothelial growth factor receptor 1 isoform X1 [K05096; EC 2.7.10.1]
* FLT4 (108296929): vascular endothelial growth factor receptor 3 isoform X1 [K05097; EC 2.7.10.1]
* KDR (108312357): vascular endothelial growth factor receptor 2 isoform X1 [K05098; EC 2.7.10.1]
* MET (108308984): hepatocyte growth factor receptor isoform X1 [K05099; EC 2.7.10.1]
* EPHA2 (108287069): ephrin type-A receptor 2 isoform X1 [K05103; EC 2.7.10.1]
* TEK (108289419): LOW QUALITY PROTEIN: angiopoietin-1 receptor [K05121; EC 2.7.10.1]
* GRIN1 (108287252): glutamate receptor ionotropic, NMDA 1 isoform X1 [K05208]
* GRIN2A (108308002): glutamate receptor ionotropic, NMDA 2A isoform X1 [K05209]
* GRIN2B (108304131): glutamate receptor ionotropic, NMDA 2B [K05210]
* TBK1 (108288399): serine/threonine-protein kinase TBK1 [K05410; EC 2.7.11.10]
* VEGFA (108317142): vascular endothelial growth factor A isoform X1 [K05448]
* VEGFD (108291902): vascular endothelial growth factor D isoform X1 [K05449]
* VEGFC (108313703): vascular endothelial growth factor C isoform X1 [K05449]
* PDGFC (108302426): platelet-derived growth factor C isoform X1 [K05450]
* PDGFD (108315446): platelet-derived growth factor D [K05450]
* CSF1 (108283129): macrophage colony-stimulating factor 1 [K05453]
* FLT3LG (108283938): fms-related tyrosine kinase 3 ligand isoform X3 [K05454]
* IGF1 (108294842): insulin-like growth factor I isoform X2 [K05459]
* HGF (108300342): hepatocyte growth factor isoform X2 [K05460]
* KITLG (108296237): kit ligand [K05461]
* EFNA3 (108292473): ephrin-A3 isoform X1 [K05462]
* EFNA4 (108292474): ephrin-A4 isoform X1 [K05462]
* EFNA1 (108292476): ephrin-A1 [K05462]
* EFNA5 (108303410): ephrin-A5 isoform X1 [K05462]
* ANGPT1 (108304688): angiopoietin-1 isoform X1 [K05465]
* ANGPT2 (108293106): angiopoietin-2 [K05466]
* ANGPT4 (108293791): angiopoietin-4 [K05467]
* AFDN (108288644): afadin isoform X10 [K05702]
* PAK3 (108285158): serine/threonine-protein kinase PAK 3 isoform X1 [K05733; EC 2.7.11.1]
* PAK4 (108287866): serine/threonine-protein kinase PAK 4 isoform X1 [K05734; EC 2.7.11.1]
* 108306138: serine/threonine-protein kinase PAK 6 [K05735; EC 2.7.11.1]
* PAK5 (108300962): serine/threonine-protein kinase PAK 5 [K05736; EC 2.7.11.1]
* PLCG2 (108313460): 1-phosphatidylinositol 4,5-bisphosphate phosphodiesterase gamma-2 isoform X1 [K05859; EC 3.1.4.11]
* 108281689: 1-phosphatidylinositol 4,5-bisphosphate phosphodiesterase epsilon-1 [K05860; EC 3.1.4.11]
* SHC1 (108292463): SHC-transforming protein 1 isoform X1 [K06279]
* ABL1 (108282994): tyrosine-protein kinase ABL1 isoform X1 [K06619; EC 2.7.10.2]
* IKBKB (108316185): inhibitor of nuclear factor kappa-B kinase subunit beta isoform X1 [K07209; EC 2.7.11.10]
* IKBKG (108298093): NF-kappa-B essential modulator isoform X1 [K07210]
* PTPN11 (108314188): tyrosine-protein phosphatase non-receptor type 11 isoform X1 [K07293; EC 3.1.3.48]
* 108301032: tyrosine-protein kinase ZAP-70 isoform X1 [K07360; EC 2.7.10.2]
* LAT (108302216): linker for activation of T-cells family member 1 isoform X1 [K07362]
* GNB3 (108295005): guanine nucleotide-binding protein G(I)/G(S)/G(T) subunit beta-3 [K07825]
* GNG2 (108291940): guanine nucleotide-binding protein G(I)/G(S)/G(O) subunit gamma-2 [K07826]
* KRAS (108300272): GTPase KRas isoform X2 [K07827]
* 108289201: GTPase NRas-like [K07828]
* NRAS (108301162): GTPase NRas isoform X2 [K07828]
* RRAS (108298389): ras-related protein R-Ras [K07829]
* 108299971: ras-related protein R-Ras2-like [K07830]
* RRAS2 (108302246): ras-related protein R-Ras2 isoform X1 [K07830]
* MRAS (108304185): ras-related protein M-Ras [K07831]
* RALA (108287637): Ras-related protein Ral-A [K07834]
* RALB (108283736): Ras-related protein Ral-B [K07835]
* 108301868: Ras-related protein Ral-B [K07835]
* RAP1B (108300232): ras-related protein Rap-1b [K07836]
* RAC2 (108289469): ras-related C3 botulinum toxin substrate 2 [K07860]
* RAC3 (108301641): ras-related C3 botulinum toxin substrate 3 isoform X1 [K07861]
* RAB5A (108299936): ras-related protein Rab-5A [K07887]
* RAB5B (108296807): ras-related protein Rab-5B [K07888]
* RAB5C (108289830): ras-related protein Rab-5C [K07889]
* ARF6 (108287974): ADP-ribosylation factor 6 [K07941]
* RASSF5 (108301899): ras association domain-containing protein 5 isoform X1 [K08015]
* RAPGEF5 (108303196): Rap guanine nucleotide exchange factor 5 [K08019]
* NF1 (108313609): neurofibromin 1 [K08052]
* RASA2 (108300812): Ras GTPase-activating protein 2 [K08053]
* GAB2 (108290137): GRB2-associated-binding protein 2 [K08091]
* RALGDS (108295416): ral guanine nucleotide dissociation stimulator [K08732]
* RALBP1 (108314841): RalA-binding protein 1 [K08773]
* TGFA (108299641): protransforming growth factor alpha isoform X1 [K08774]
* ABL2 (108301298): tyrosine-protein kinase ABL2 isoform X1 [K08887; EC 2.7.10.2]
* REL (108315607): proto-oncogene c-Rel [K09254]
* GAB1 (108308590): GRB2-associated-binding protein 1 isoform X2 [K09593]
* RASSF1 (108317355): Ras association domain-containing protein 1 [K09850]
* BRAP (108313943): BRCA1-associated protein isoform X1 [K10632; EC 2.3.2.27]
* 108291083: T-cell receptor beta chain V region [K10785]
* 108291134: T-cell receptor beta chain V region [K10785]
* 108291137: T-cell receptor beta chain V region [K10785]
* RASGRF2 (108288616): Ras-specific guanine nucleotide-releasing factor 2 [K12326]
* FOXO4 (108294788): forkhead box protein O4 [K12358]
* RASGRP2 (108310283): RAS guanyl-releasing protein 2 [K12361]
* RASGRP3 (108308850): RAS guanyl-releasing protein 3 [K12362]
* RASGRP4 (108287890): RAS guanyl-releasing protein 4 [K12363]
* RASA3 (108296307): Ras GTPase-activating protein 3 [K12380]
* NTF4 (108283919): neurotrophin-4 [K12457]
* PLA1A (108296453): phospholipase A1 member A isoform X1 [K13618; EC 3.1.1.111]
* IGF2 (108288725): insulin-like growth factor II isoform X1 [K13769]
* KSR1 (108296903): kinase suppressor of Ras 1 [K14958]
* 108298158: kinase suppressor of Ras 1 [K14958]
* PLA2G4F (108294429): cytosolic phospholipase A2 zeta [K16342; EC 3.1.1.4]
* PLA2G4A (108301380): cytosolic phospholipase A2 [K16342; EC 3.1.1.4]
* PLA2G4D (108306117): cytosolic phospholipase A2 delta [K16342; EC 3.1.1.4]
* PLA2G4B (108306197): cytosolic phospholipase A2 beta isoform X4 [K16342; EC 3.1.1.4]
* PLA2G4E (108306204): cytosolic phospholipase A2 epsilon [K16342; EC 3.1.1.4]
* PLA2G6 (108289504): 85/88 kDa calcium-independent phospholipase A2 isoform X1 [K16343; EC 3.1.1.4]
* 108294883: phospholipase A and acyltransferase 2-like [K16817; EC 3.1.1.32, 3.1.1.4]
* 108294884: phospholipase A and acyltransferase 3 [K16817; EC 3.1.1.32, 3.1.1.4]
* VEGFB (108310311): vascular endothelial growth factor B isoform X1 [K16858]
* PGF (108304451): placenta growth factor isoform X1 [K16859]
* PDGFB (108315299): platelet-derived growth factor subunit B isoform X1 [K17386]
* SHC2 (108297501): SHC-transforming protein 2 [K17447]
* SHC3 (108304324): SHC-transforming protein 3 isoform X1 [K17448]
* SHC4 (108315604): SHC-transforming protein 4 [K17449]
* RASA4B (108307935): Ras GTPase-activating protein 4 [K17630]
* SYNGAP1 (108300038): Ras/Rap GTPase-activating protein SynGAP [K17631]
* RASAL1 (108314255): RAS protein activator-like 1 [K17632]
* RASAL2 (108296299): RAS protein activator-like 2 [K17633]
* RASAL3 (108296608): RAS protein activator-like 3 [K17634]
* RGL1 (108301262): ral guanine nucleotide dissociation stimulator-like 1 [K17635]
* RGL2 (108300049): ral guanine nucleotide dissociation stimulator-like 2 [K17636]
* EXOC2 (108295191): exocyst complex component 2 [K17637]
* RIN1 (108310219): Ras and Rab interactor 1 [K17638]
* FGF1 (108307097): fibroblast growth factor 1 isoform X1 [K18496]
* FGF2 (108304180): fibroblast growth factor 2 [K18497]
* KSR2 (108305042): kinase suppressor of Ras 2 isoform X1 [K18529; EC 2.7.11.1]
* SHOC2 (108283361): leucine-rich repeat protein SHOC2 [K19613]
* PRKCB (108308532): protein kinase C beta type isoform X1 [K19662; EC 2.7.11.13]
* PRKCG (108282129): protein kinase C gamma type [K19663; EC 2.7.11.13]
* ETS2 (108302581): C-ets-2 [K21932]
* FGF23 (108316317): fibroblast growth factor 23 [K22428]
* FGF21 (108283895): fibroblast growth factor 21 [K22429]
* FGF19 (108294129): fibroblast growth factor 19 [K22603]
* RALGAPA1 (108306011): Ral GTPase-activating protein subunit alpha [K25768]
* RALGAPA2 (108313187): Ral GTPase-activating protein subunit alpha [K25768]
* RALGAPB (108291058): Ral GTPase-activating protein subunit beta [K25769]
